Roseitalea-porphyridii (paromita98/RECONSTRUCTION-OF-GENOME-SCALE-METABOLIC-MODEL): THIAZOLE-SYN-GS1
Organism: Roseitalea porphyridii
3 reactions and 2 genes.

reaction | equation | compartment | EC | gene rule | PMID
rxn03909_c0: 1-Deoxy-D-xylulose-5-phosphate pyruvate-lyase (carboxylating) | H+ + Pyruvate + Glyceraldehyde3-phosphate -> CO2 + 1-deoxy-D-xylulose5-phosphate | cytosol | 2.2.1.7, 4.1.3.37 | NZ_CP036532_1_1082504_1084396 | -
rxn25837_c0: RXN-9787 | L-Cysteine + a [ThiI sulfur-carrier protein]-L-cysteine -> L-Alanine + a ThiI persulfide | cytosol | 2.8.1.7 | NZ_CP036532_1_1983254_1982061 | -
rxn25838_c0: RXN-9788 | 2 Reducedferredoxin + a ThiI persulfide + Adenylated-ThiS-Proteins -> AMP + 2 Oxidizedferredoxin + a [ThiI sulfur-carrier protein]-L-cysteine + C-terminal Gly-NH-CH(2)-C(O)SH residue | cytosol | 2.8.1.7 | NZ_CP036532_1_1983254_1982061 | -